Fatty Acid Metabolism in Legionella quinlivanii CDC 1442 AUS E
Subsystem of EMBL GEMs Legionella quinlivanii CDC 1442 AUS E, a genome-scale metabolic model of Legionella quinlivanii CDC 1442 AUS E. It holds 3 reactions.
The model file names no subsystems; reactions are grouped by the subsystem or pathway that their identifiers have in BiGG, VMH, KEGG or MetaCyc, so a group may be only a fragment of its pathway.

1. PLIPA1E160, EC 3.1.1.32
   H2O + Phosphatidylethanolamine (dihexadecanoyl, n-C16:0) => 2-Acyl-sn-glycero-3-phosphoethanolamine (n-C16:0) + H+ + Hexadecanoate (n-C16:0)  (cytosol)

2. PLIPA1E180, EC 3.1.1.32
   H2O + Phosphatidylethanolamine (dioctadecanoyl, n-C18:0) => 2-Acyl-sn-glycero-3-phosphoethanolamine (n-C18:0) + H+ + Octadecanoate (n-C18:0)  (cytosol)

3. Fatty acid oxidation (octadecanoate) (FAO3)
   ATP + 9 CoA + 8 FAD + 8 H2O + 8 NAD+ + Octadecanoate (n-C18:0) => 9 Acetyl-CoA + AMP + 8 FADH2 + 8 H+ + 8 NADH + Diphosphate  (cytosol)